Pathway: Bacterial invasion of epithelial cells - Remersonia thermophila
KEGG pathway rthe05100
Organism: Remersonia thermophila (Eukaryotes > Fungi > Ascomycetes > Sordariomycetes)
Genes are placed on KEGG's reference pathway by orthology. The organism may not use every step.
Class: Human Diseases > Infectious disease: bacterial

Interactions and regulation (reference wiring, genes placed by orthology)
  Key: -> activation, -| inhibition, => induced expression, =| repressed expression, --- binding, -+- dissociation, ..> indirect effect, -/- lost interaction, ... state change.
  VTJ83DRAFT_1177 -> VTJ83DRAFT_1674
  VTJ83DRAFT_1674 -> VTJ83DRAFT_4104 group (VTJ83DRAFT_4104, VTJ83DRAFT_6615, VTJ83DRAFT_6318, VTJ83DRAFT_1568, VTJ83DRAFT_32, VTJ83DRAFT_542, VTJ83DRAFT_5968)

Genes
  VTJ83DRAFT_1727 (98122562): Ras-related C3 botulinum toxin substrate 1 [K04392]
  VTJ83DRAFT_1177 (98121951): cell division control protein 42 [K04393]
  VTJ83DRAFT_6793 (98128187): Ras homolog gene family, member A [K04513]
  VTJ83DRAFT_2447 (98123362): clathrin heavy chain [K04646]
  VTJ83DRAFT_6318 (98127660): actin related protein 2/3 complex, subunit 5 [K05754]
  VTJ83DRAFT_1568 (98122385): actin related protein 2/3 complex, subunit 4 [K05755]
  VTJ83DRAFT_32 (98124195): actin related protein 2/3 complex, subunit 3 [K05756]
  VTJ83DRAFT_542 (98126662): actin related protein 2/3 complex, subunit 1A/1B [K05757]
  VTJ83DRAFT_5968 (98127270): actin related protein 2/3 complex, subunit 2 [K05758]
  VTJ83DRAFT_4564 (98125711): mitotic spindle assembly checkpoint protein MAD2B [K13728]
  VTJ83DRAFT_6430 (98127785): septin 3/9/12 [K16938]
  VTJ83DRAFT_4104 (98125201): actin-related protein 2 [K17260]
  VTJ83DRAFT_6615 (98127990): actin-related protein 3 [K18584]
  VTJ83DRAFT_1674 (98122503): neural Wiskott-Aldrich syndrome protein [K23612]
